Pathway: Polycomb repressive complex - Glossina fuscipes (tsetse fly)
KEGG pathway gfs03083
Organism: Glossina fuscipes (tsetse fly) (Eukaryotes > Animals > Insects > Diptera)
Projected from a reference pathway through KEGG orthologs, so not all of it need apply to this organism.
Class: Genetic Information Processing > Chromosome

Genes:
* E(z) (119645251): histone-lysine N-methyltransferase E(z) isoform X1 [K11430; EC 2.1.1.356]
* escl (119632799): polycomb protein esc [K11462]
* 119633015: polycomb protein esc [K11462]
* Su(z)12 (119631880): polycomb protein Su(z)12 isoform X1 [K11463]
* Caf1-55 (119642676): chromatin assembly factor 1 p55 subunit isoform X1 [K10752]
* Jarid2 (119645166): uncharacterized protein LOC119645166 [K11478]
* calypso (119638312): ubiquitin carboxyl-terminal hydrolase calypso [K08588; EC 3.4.19.12]
* sxc (119636554): UDP-N-acetylglucosamine--peptide N-acetylglucosaminyltransferase 110 kDa subunit [K09667; EC 2.4.1.255]
* 119632420: host cell factor-like isoform X1 [K14966]
* Hcf (119643653): host cell factor isoform X1 [K14966]
* 119632256: polycomb protein PHO [K09201]
* 119643757: polycomb protein PHO isoform X1 [K09201]
* FoxK (119631594): fork head transcription factor 1 [K09404]
* Sce (119638790): E3 ubiquitin-protein ligase RING1 [K10695; EC 2.3.2.27]
* Psc (119636278): polycomb group protein Psc [K11459]
* Scm (119639440): polycomb protein Scm isoform X1 [K11461]
* aurB (119633842): aurora kinase [K11479; EC 2.7.11.1]
* eff (119634585): ubiquitin-conjugating enzyme E2-17 kDa [K06689; EC 2.3.2.23]
* [EC:2.3.2.23]
* Usp16-45 (119637135): ubiquitin carboxyl-terminal hydrolase 16 [K11844; EC 3.4.19.12]
* RYBP (119639778): YY1-associated factor 2 isoform X1 [K11468]
* Kdm2 (119639176): jmjC domain-containing histone demethylation protein 1 [K10276; EC 1.14.11.27]
* 119634465: S-phase kinase-associated protein 1-like [K03094]
* 119634466: S-phase kinase-associated protein 1-like [K03094]
* 119634854: uncharacterized protein LOC119634854 [K03094]
* 119634856: S-phase kinase-associated protein 1-like [K03094]
* 119635136: S-phase kinase-associated protein 1-like [K03094]
* 119640060: S-phase kinase-associated protein 1-like [K03094]
* 119643642: S-phase kinase-associated protein 1-like [K03094]
* 119633364: ubiquitin carboxyl-terminal hydrolase 7-like isoform X1 [K11838; EC 3.4.19.12]
* 119634347: ubiquitin carboxyl-terminal hydrolase 7-like [K11838; EC 3.4.19.12]
* l(3)73Ah (119631335): polycomb group RING finger protein 3 [K11488]
* CkIIbeta (119631676): casein kinase II subunit beta isoform X1 [K03115]
* wap (119635059): DDB1- and CUL4-associated factor 7 [K11805]
* 119644301: testis-expressed protein 10-like [K14827]
* 119644307: testis-expressed protein 10-like [K14827]
* nej (119633572): histone acetyltransferase p300 isoform X1 [K04498; EC 2.3.1.48]
* Dp (119636453): transcription factor Dp [K04683]
* 119639077: protein max-like [K04453]
* 119643293: protein max-like [K04453]
* l(3)mbt (119639961): uncharacterized protein DDB_G0284459 [K24387]
* 119636261: chromobox protein homolog 3-like [K11586]
* 119636972: chromobox protein homolog 1-like [K11586]
* HP1c (119641957): chromobox protein homolog 3 [K11586]
* wds (119636520): protein will die slowly [K14963]
* HDAC1 (119632623): histone deacetylase HDAC1 [K06067; EC 3.5.1.98]
